Protoheme biosynthesis in Pseudidiomarina homiensis

Class: Porphyrin-containing compound metabolism. Proteins placed by automatic annotation (unreviewed entries).

Sub-pathway: protoheme from protoporphyrin-IX
Step 1 of 1: protoporphyrin ferrochelatase (EC 4.98.1.1); coproporphyrin ferrochelatase (EC 4.99.1.9). Genes: hemH (CWI70_01535, A0A432Y3H1)
  heme b + 2 H(+) = protoporphyrin IX + Fe(2+) [RHEA:22584]
  Fe-coproporphyrin III + 2 H(+) = coproporphyrin III + Fe(2+) [RHEA:49572]

Not placed at a step:
Other members. Genes: CWI70_09135 (A0A432XX59)
